Organism: Sulfuritalea hydrogenivorans sk43H. Proteins placed by automatic annotation (unreviewed entries).

Sub-pathway: cob(II)yrinate a,c-diamide from sirohydrochlorin (anaerobic route)
Step 10 of 10: cobyrinate a,c-diamide synthase (glutamine-hydrolyzing) (EC 6.3.5.11). Genes: dsrN (SUTH_01432, W0SDT6)
  cob(II)yrinate + 2 L-glutamine + 2 ATP + 2 H2O = cob(II)yrinate a,c diamide + 2 L-glutamate + 2 ADP + 2 phosphate + 2 H(+) [RHEA:26289]

Sub-pathway: adenosylcobalamin from cob(II)yrinate a,c-diamide
Step 2 of 7: corrinoid adenosyltransferase (EC 2.5.1.17). Genes: cobO (SUTH_02590, W0SHW5)
  2 cob(II)alamin + reduced [electron-transfer flavoprotein] + 2 ATP = 2 adenosylcob(III)alamin + 2 triphosphate + oxidized [electron-transfer flavoprotein] + 3 H(+) [RHEA:28671]
  2 cob(II)yrinate a,c diamide + reduced [electron-transfer flavoprotein] + 2 ATP = 2 adenosylcob(III)yrinate a,c-diamide + 2 triphosphate + oxidized [electron-transfer flavoprotein] + 3 H(+) [RHEA:11528]
Step 5 of 7: adenosylcobinamide-phosphate guanylyltransferase (EC 2.7.7.62); adenosylcobinamide kinase (EC 2.7.1.156). Genes: SUTH_02618 (W0SHQ2)
  adenosylcob(III)inamide phosphate + GTP + H(+) = adenosylcob(III)inamide-GDP + diphosphate [RHEA:22712]
  adenosylcob(III)inamide + GTP = adenosylcob(III)inamide phosphate + GDP + H(+) [RHEA:15765]
  adenosylcob(III)inamide + ATP = adenosylcob(III)inamide phosphate + ADP + H(+) [RHEA:15769]
Step 7 of 7: adenosylcobinamide-GDP ribazoletransferase (EC 2.7.8.26). Genes: cobS (SUTH_02622, W0SGJ2)
  alpha-ribazole + adenosylcob(III)inamide-GDP = adenosylcob(III)alamin + GMP + H(+) [RHEA:16049]
  alpha-ribazole 5'-phosphate + adenosylcob(III)inamide-GDP = adenosylcob(III)alamin 5'-phosphate + GMP + H(+) [RHEA:23560]

Not placed at a step:
Member: threonine-phosphate decarboxylase (EC 4.1.1.81). Genes: SUTH_02595 (W0SHW9)
  O-phospho-L-threonine + H(+) = (R)-1-aminopropan-2-yl phosphate + CO2 [RHEA:11492]
Other members. Genes: cobD (SUTH_01121, W0SD02), cobQ (SUTH_02597, W0SGG9), cobD (SUTH_02596, W0SKK8)

Pathway: adenosylcobalamin biosynthesis (cofactor biosynthesis) in Sulfuritalea hydrogenivorans sk43H.
